Organism: Streptococcus ovuberis. Proteins placed by automatic annotation (unreviewed entries).

Sub-pathway: IMP from hypoxanthine
Step 1 of 1: hypoxanthine phosphoribosyltransferase (EC 2.4.2.8). Genes: hpt (HF992_11170, A0A7X6S214)
  GMP + diphosphate = guanine + 5-phospho-alpha-D-ribose 1-diphosphate [RHEA:25424]
  IMP + diphosphate = hypoxanthine + 5-phospho-alpha-D-ribose 1-diphosphate [RHEA:17973]

Pathway: IMP biosynthesis via salvage pathway (purine metabolism) in Streptococcus ovuberis.
